Glycolysis in Geofilum rubicundum JCM 15548

Class: Carbohydrate degradation. Proteins placed by automatic annotation (unreviewed entries).

Sub-pathway: D-glyceraldehyde 3-phosphate and glycerone phosphate from D-glucose
Step 2 of 4: glucose-6-phosphate isomerase (EC 5.3.1.9). Genes: pgi (JCM15548_1524, A0A0E9LTH6)
  alpha-D-glucose 6-phosphate = beta-D-fructose 6-phosphate [RHEA:11816]
Step 3 of 4: diphosphate--fructose-6-phosphate 1-phosphotransferase (EC 2.7.1.90). Genes: JCM15548_1784 (A0A0E9LSV3)
  beta-D-fructose 6-phosphate + diphosphate = beta-D-fructose 1,6-bisphosphate + phosphate + H(+) [RHEA:13613]
Step 3 of 4: 6-phosphofructokinase (EC 2.7.1.11). Genes: pfkA (JCM15548_11145, A0A0E9LTU6)
  beta-D-fructose 6-phosphate + ATP = beta-D-fructose 1,6-bisphosphate + ADP + H(+) [RHEA:16109]

Sub-pathway: D-glyceraldehyde 3-phosphate from glycerone phosphate
Step 1 of 1: triose-phosphate isomerase (EC 5.3.1.1). Genes: JCM15548_13775 (A0A0E9M217), JCM15548_13774 (A0A0E9M2S0)
  D-glyceraldehyde 3-phosphate = dihydroxyacetone phosphate [RHEA:18585]

Sub-pathway: pyruvate from D-glyceraldehyde 3-phosphate
Step 2 of 5: phosphoglycerate kinase (EC 2.7.2.3). Genes: pgk (JCM15548_4, A0A0E9LS39)
  (2R)-3-phosphoglycerate + ATP = (2R)-3-phospho-glyceroyl phosphate + ADP [RHEA:14801]
Step 3 of 5: phosphoglycerate mutase (2,3-diphosphoglycerate-dependent) (EC 5.4.2.11); phosphoglycerate mutase (2,3-diphosphoglycerate-independent) (EC 5.4.2.12). Genes: gpmI (JCM15548_281, A0A0E9LTM8)
  (2R)-2-phosphoglycerate = (2R)-3-phosphoglycerate [RHEA:15901]
Step 5 of 5: pyruvate kinase (EC 2.7.1.40). Genes: JCM15548_13787 (A0A0E9M0V1)
  pyruvate + ATP = phosphoenolpyruvate + ADP + H(+) [RHEA:18157]

Not placed at a step:
Other members. Genes: JCM15548_11942 (A0A0E9LVV3), JCM15548_11941 (A0A0E9LX52), JCM15548_12235 (A0A0E9LXH7), JCM15548_12236 (A0A0E9LXM2)
